One subsystem of AGORA2 Catenibacterium mitsuokai ERR1022284, a genome-scale metabolic model of Catenibacterium mitsuokai ERR1022284, version 2.01: 5 reactions and 4 genes.

reaction | equation | compartment | EC | gene rule | PMID
Myo-inositol-1-phosphate isomerase | 1D-myo-inositol 1-phosphate(2-) <=> D-Glucose 6-phosphate | cytosol | 5.5.1.4 | ERR1022284.contigs.RAST.CDS.4462 | -
Myo-Inositol 1-Phosphatase | H2O + 1D-myo-inositol 1-phosphate(2-) => myo-inositol + phosphate | cytosol | 3.1.3.25 | ERR1022284.contigs.RAST.CDS.6094 | -
inositol 2 dehydrogenase | myo-inositol + NAD+ => 2-Inosose + H+ + NADH | cytosol | 1.1.1.18 | ERR1022284.contigs.RAST.CDS.5863 or ERR1022284.contigs.RAST.CDS.5864 | -
Myo-Inositol 3-Phosphatase | H2O + 1D-myo-inositol 3-phosphate(2-) => myo-inositol + phosphate | cytosol | 3.1.3.25 | ERR1022284.contigs.RAST.CDS.6094 | -
Myo-Inositol 4-Phosphatase | H2O + 1D-myo-inositol 4-phosphate(2-) => myo-inositol + phosphate | cytosol | 3.1.3.25 | ERR1022284.contigs.RAST.CDS.6094 | -

Subsystem: Inositol phosphate metabolism